A KEGG organism pathway
Organism: Bufo bufo (common toad) (Eukaryotes > Animals > Amphibians > Anura)
The steps and any description are KEGG's general ones. This genome's genes are matched to them by orthology.

[Reaction sequence 1]
1) Pantothenate => D-4'-Phosphopantothenate. ATP + Pantothenate <=> ADP + D-4'-Phosphopantothenate (R03018, EC 2.7.1.33). Catalysed by type II pantothenate kinase: 120990475, PANK1 (121004678).
2) D-4'-Phosphopantothenate => (R)-4'-Phosphopantothenoyl-L-cysteine. ATP + D-4'-Phosphopantothenate + L-Cysteine <=> AMP + Diphosphate + (R)-4'-Phosphopantothenoyl-L-cysteine (R04230, EC 6.3.2.51). Catalysed by phosphopantothenate---cysteine ligase (ATP): PPCS (120998188).
3) (R)-4'-Phosphopantothenoyl-L-cysteine => Pantetheine 4'-phosphate. (R)-4'-Phosphopantothenoyl-L-cysteine <=> Pantetheine 4'-phosphate + CO2 (R03269, EC 4.1.1.36). Catalysed by phosphopantothenoylcysteine decarboxylase: PPCDC (120985701).
4) Pantetheine 4'-phosphate <=> Dephospho-CoA. ATP + Pantetheine 4'-phosphate <=> Diphosphate + Dephospho-CoA (R03035, EC 2.7.7.3). Catalysed by phosphopantetheine adenylyltransferase / dephospho-CoA kinase: COASY (121004735).
5) Dephospho-CoA => CoA. ATP + Dephospho-CoA <=> ADP + CoA (R00130, EC 2.7.1.24). Catalysed by phosphopantetheine adenylyltransferase / dephospho-CoA kinase: COASY.

[Reaction sequence 2]
1) Uracil <=> 5,6-Dihydrouracil. 5,6-Dihydrouracil + NADP+ <=> Uracil + NADPH + H+ (R00978, EC 1.3.1.2). Catalysed by dihydropyrimidine dehydrogenase (NADP+): DPYD (120978613).
2) 5,6-Dihydrouracil => 3-Ureidopropionate. 5,6-Dihydrouracil + H2O <=> 3-Ureidopropionate (R02269, EC 3.5.2.2). Catalysed by dihydropyrimidinase: DPYS (121001480).
3) 3-Ureidopropionate => beta-Alanine. 3-Ureidopropionate + H2O <=> beta-Alanine + CO2 + Ammonia (R00905, EC 3.5.1.6). Catalysed by beta-ureidopropionase: UPB1 (120988752).
4) New starting compound: Thymine => (R)-5,6-Dihydrothymine. (R)-5,6-Dihydrothymine + NADP+ <=> Thymine + NADPH + H+ (R01415, EC 1.3.1.2). Catalysed by dihydropyrimidine dehydrogenase (NADP+): DPYD.
5) (R)-5,6-Dihydrothymine => (R)-3-Ureidoisobutyrate. (R)-5,6-Dihydrothymine + H2O <=> (R)-3-Ureidoisobutyrate (R03055, EC 3.5.2.2). Catalysed by dihydropyrimidinase: DPYS.
6) (R)-3-Ureidoisobutyrate => (R)-3-Amino-2-methylpropanoate. (R)-3-Ureidoisobutyrate + H2O <=> (R)-3-Amino-2-methylpropanoate + CO2 + Ammonia (R04666, EC 3.5.1.6). Catalysed by beta-ureidopropionase: UPB1.

[Further reactions]
* L-Valine <=> 3-Methyl-2-oxobutanoic acid. L-Valine + 2-Oxoglutarate <=> 3-Methyl-2-oxobutanoic acid + L-Glutamate (R01214, EC 2.6.1.42). Catalysed by branched-chain amino acid aminotransferase: 121003313, 121005018, 121005030.
* L-Aspartate => beta-Alanine. L-Aspartate <=> beta-Alanine + CO2 (R00489, EC 4.1.1.11). Catalysed by sulfinoalanine decarboxylase / aspartate 1-decarboxylase: CSAD (120993765), GADL1 (121002017).
* 3-Aminopropanal => beta-Alanine. 3-Aminopropanal + NAD+ + H2O <=> beta-Alanine + NADH + H+ (R00904, EC 1.2.1.3). Catalysed by aldehyde dehydrogenase (NAD+): ALDH2 (120988567), ALDH1B1 (120991559), ALDH3A2 (120995465), ALDH16A1 (121001825).
* Pantetheine 4'-phosphate <=> Dephospho-CoA. Dephospho-CoA + H2O <=> Pantetheine 4'-phosphate + AMP (R03036, EC 3.6.1.9). Catalysed by ectonucleotide pyrophosphatase/phosphodiesterase family member 1/3: ENPP1 (120998498), ENPP3 (120999217).
* CoA + Apo-[acyl-carrier protein] => Acyl-carrier protein + Adenosine 3',5'-bisphosphate. CoA + Apo-[acyl-carrier protein] <=> Adenosine 3',5'-bisphosphate + Acyl-carrier protein (R01625, EC 2.7.8.-). Catalysed by 4'-phosphopantetheinyl transferase: AASDHPPT (120996388).
* Pantetheine => Pantetheine 4'-phosphate. ATP + Pantetheine <=> ADP + Pantetheine 4'-phosphate (R02971, EC 2.7.1.33). Catalysed by type II pantothenate kinase: 120990475, PANK1.
* Pantetheine => Pantothenate. Pantetheine + H2O <=> Pantothenate + Cysteamine (R02973, EC 3.5.1.92). Catalysed by pantetheine hydrolase: VNN1 (120998503), 120998504.
* N-((R)-Pantothenoyl)-L-cysteine => (R)-4'-Phosphopantothenoyl-L-cysteine. ATP + N-((R)-Pantothenoyl)-L-cysteine <=> ADP + (R)-4'-Phosphopantothenoyl-L-cysteine (R04391, EC 2.7.1.33). Catalysed by type II pantothenate kinase: 120990475, PANK1.

This pathway is Pantothenate and CoA biosynthesis - Bufo bufo (common toad).
KEGG pathway bbuf00770
Class: Metabolism > Metabolism of cofactors and vitamins

[Modules complete in this genome]
* Pyrimidine degradation, uracil => beta-alanine, thymine => 3-aminoisobutanoate (M00046)
* Coenzyme A biosynthesis, pantothenate => CoA (M00120)
